KBase model GCF_001017435.1: Pentose phosphate pathway
Organism: Caldimonas brevitalea
14 reactions and 15 genes.
The model file names no subsystems; reactions are grouped by the subsystem or pathway that their identifiers have in BiGG, VMH, KEGG or MetaCyc, so a group may be only a fragment of its pathway.

1. ATP:D-ribose 5-phosphotransferase (rxn00772_c0), EC 2.7.1.15
   ATP + D-Ribose <=> ADP + H+ + ribose-5-phosphate  (cytosol)
   Genes: AAW51_RS06530

2. D-ribose-5-phosphate aldose-ketose-isomerase (rxn00777_c0), EC 5.3.1.6
   ribose-5-phosphate <=> D-Ribulose5-phosphate  (cytosol)
   Genes: AAW51_RS15845

3. D-Ribulose-5-phosphate 3-epimerase (rxn01116_c0), EC 5.1.3.1
   D-Ribulose5-phosphate <=> D-Xylulose5-phosphate  (cytosol)
   Genes: AAW51_RS24680

4. Sedoheptulose-7-phosphate:D-glyceraldehyde-3-phosphate glycolaldehyde transferase (rxn01200_c0), EC 2.2.1.1
   Glyceraldehyde3-phosphate + Sedoheptulose7-phosphate <=> ribose-5-phosphate + D-Xylulose5-phosphate  (cytosol)
   Genes: AAW51_RS01625 and AAW51_RS25235

5. ATP:D-ribose-5-phosphate diphosphotransferase (rxn00770_c0), EC 2.7.6.1
   ATP + ribose-5-phosphate <=> AMP + H+ + PRPP  (cytosol)
   Genes: AAW51_RS05160

6. 2-deoxy-D-ribose-5-phosphate acetaldehyde-lyase (D-glyceraldehyde-3-phosphate-forming) (rxn00784_c0), EC 4.1.2.4
   deoxyribose-5-phosphate <=> Acetaldehyde + Glyceraldehyde3-phosphate  (cytosol)
   Genes: AAW51_RS12395

7. 2-dehydro-3-deoxy-D-gluconate-6-phosphate D-glyceraldehyde-3-phosphate-lyase (rxn03884_c0), EC 4.1.2.-, 4.1.2.14
   2-Keto-3-deoxy-6-phosphogluconate <=> Pyruvate + Glyceraldehyde3-phosphate  (cytosol)
   Genes: AAW51_RS07305

8. sedoheptulose-7-phosphate:D-glyceraldehyde-3-phosphate glyceronetransferase (rxn01333_c0), EC 2.2.1.2
   Glyceraldehyde3-phosphate + Sedoheptulose7-phosphate <=> D-fructose-6-phosphate + D-Erythrose4-phosphate  (cytosol)
   Genes: AAW51_RS04855

9. Deoxyribokinase (rxn01987_c0), EC 2.7.1.15
   ADP + H+ + deoxyribose-5-phosphate <=> ATP + Thyminose  (cytosol)
   Genes: AAW51_RS06530

10. beta-D-Glucose-6-phosphate:NADP+ 1-oxoreductase (rxn01975_c0), EC 1.1.1.49
   NADP + beta-D-Glucose 6-phosphate <=> NADPH + H+ + 6-phospho-D-glucono-1-5-lactone  (cytosol)
   Genes: AAW51_RS04850

11. 6-Phospho-D-glucono-1,5-lactone lactonohydrolase (rxn01476_c0), EC 3.1.1.31
   H2O + 6-phospho-D-glucono-1-5-lactone => H+ + 6-Phospho-D-gluconate  (cytosol)
   Genes: AAW51_RS21870

12. 6-Phospho-D-gluconate hydro-lyase(2-dehydro-3-deoxy-6-phospho-D-gluconate-forming) (rxn01477_c0), EC 4.2.1.12
   6-Phospho-D-gluconate => H2O + 2-Keto-3-deoxy-6-phosphogluconate  (cytosol)
   Genes: AAW51_RS07300

13. ATP:D-Gluconate 6-phosphotransferase (rxn01275_c0), EC 2.7.1.12
   ATP + GLCN <=> ADP + H+ + 6-Phospho-D-gluconate  (cytosol)
   Genes: AAW51_RS07360

14. D-Glucono-1,5-lactone lactonohydrolase (rxn01107_c0), EC 3.1.1.17
   H2O + Gluconolactone => H+ + GLCN  (cytosol)
   Genes: AAW51_RS25050 and AAW51_RS27285